Organism: Magnolia biondii
Source: MapMan bin assignment (PLAZA 5.0)

NuA4 acetyltransferase complex (13):
MBI04_g34117_MAGBIO MBI05_g12567_MAGBIO MBI09_g12804_MAGBIO MBI10_g16800_MAGBIO MBI10_g37181_MAGBIO MBI11_g15900_MAGBIO MBI14_g08214_MAGBIO MBI14_g11787_MAGBIO MBI16_g10268_MAGBIO MBI18_g05075_MAGBIO MBI18_g12534_MAGBIO MBI18_g19079_MAGBIO MBI19_g36749_MAGBIO

Acetyltransferase (2):
MBI10_g35801_MAGBIO, MBI10_g35800_MAGBIO

MapMan bin: Chromatin organisation > post-translational histone modification > histone acetylation
Identifier: 12.3.1
Parent bin: Chromatin organisation > post-translational histone modification
Child terms with annotated genes: Chromatin organisation > post-translational histone modification > histone acetylation > NuA4 histone acetyltransferase complex (13); Chromatin organisation > post-translational histone modification > histone acetylation > histone acetyltransferase (HAC/HPCAT) (2)
